AGORA2 Oceanobacillus picturae strain S1: Fructose and mannose metabolism
Organism: Oceanobacillus picturae strain S1
12 reactions and 17 genes.
Reactions are grouped by the subsystem they have in other AGORA2 strains.

1. D-Fructose 1-Phosphate D-Glyceraldehyde-3-Phosphate-Lyase (FBA2), EC 4.1.2.13
   D-Fructose 1-phosphate ⇌ Dihydroxyacetone phosphate + D-Glyceraldehyde  (cytoplasm)
   Genes: g.242144.CDS.3736
   Rhea 30854; KEGG R02568; MetaNetX MNXR99460

2. Triokinase (TRIOK), EC 2.7.1.28
   ATP + D-Glyceraldehyde → ADP + Glyceraldehyde 3-phosphate + H+  (cytoplasm)
   Genes: g.242144.CDS.1906
   KEGG R01059; MetaNetX MNXR104940

3. Fucokinase (FK), EC 2.7.1.52
   ATP + L-fucose → ADP + L-Fucose 1-phosphate + H+  (cytoplasm)
   Genes: g.242144.CDS.2483
   MetaNetX MNXR99595

4. mannitol-1-phosphate 5-dehydrogenase (M1PD), EC 1.1.1.17
   D-Mannitol 1-phosphate + NAD+ ⇌ D-Fructose 6-phosphate + H+ + NADH  (cytoplasm)
   Genes: g.242144.CDS.2006 or g.242144.CDS.2006
   MetaNetX MNXR83262

5. Mannose-6-Phosphate Isomerase (MAN6PI), EC 5.3.1.8
   D-Mannose 6-phosphate ⇌ D-Fructose 6-phosphate  (cytoplasm)
   Genes: g.242144.CDS.1473 or g.242144.CDS.2890 or g.242144.CDS.1689 or g.242144.CDS.1806
   KEGG R01819; MetaNetX MNXR101382

6. sorbitol-6-phosphate dehydrogenase (SBTPD), EC 1.1.1.140
   NAD+ + D-Sorbitol 6-phosphate ⇌ D-Fructose 6-phosphate + H+ + NADH  (cytoplasm)
   Genes: g.242144.CDS.1695 or g.242144.CDS.1695
   MetaNetX MNXR84172

7. UTP:D-Fructose-6-Phosphate 1-Phosphotransferase (r0191)
   D-Fructose 6-phosphate + UTP → D-Fructose 1,6-bisphosphate + H+ + UDP  (cytoplasm)
   Genes: g.242144.CDS.3465 or g.242144.CDS.3751
   MetaNetX MNXR105312

8. Alpha-galactosidase (EC 3.2.1.22) (MANA4)
   H2O + mannotriose (beta-1,4) ⇌ D-Galactose + Melibiose  (cytoplasm)
   Genes: g.242144.CDS.2830
   MetaNetX MNXR79744

9. Phosphomannomutase (PMANM), EC 5.4.2.8
   D-Mannose 1-phosphate ⇌ D-Mannose 6-phosphate  (cytoplasm)
   Genes: g.242144.CDS.3278
   Rhea 11143; KEGG R01818; MetaNetX MNXR101729

10. D-Sorbitol Dehydrogenase (D-Fructose Producing) (SBTD_D2), EC 1.1.1.14, 1.1.1.15
   NAD+ + D-glucitol → D-Fructose + H+ + NADH  (cytoplasm)
   Genes: g.242144.CDS.1778 or g.242144.CDS.1694
   KEGG R00875; MetaNetX MNXR104283

11. Hexokinase (D-Fructose:ATP) (HEX7), EC 2.7.1.1, 2.7.1.4
   ATP + D-Fructose → ADP + D-Fructose 6-phosphate + H+  (cytoplasm)
   Genes: g.242144.CDS.1659
   KEGG R00867; MetaNetX MNXR100614

12. xylose isomerase (XYLI2), EC 5.3.1.5
   D-glucose ⇌ D-Fructose  (cytoplasm)
   Genes: g.242144.CDS.1636
   MetaNetX MNXR93649